L-homoserine biosynthesis

Organism: Solanum lycopersicum
Source: TomatoCyc table of 20230103 (computationally predicted pathway/genome database)

Identifier: HOMOSERSYN-PWY
Pathway class: Other Amino Acid Biosynthesis
Part of: superpathway of L-lysine, L-threonine and L-methionine biosynthesis II; superpathway of L-threonine biosynthesis; superpathway of L-isoleucine biosynthesis I
Linked pathways: L-homoserine -> L-methionine biosynthesis I -> L-threonine biosynthesis; L-homoserine -> L-threonine biosynthesis -> L-methionine biosynthesis I; L-aspartate -> L-aspartate biosynthesis
Evidence in the reference record: experimental

Summary (from the reference record of this pathway):
General Background: The amino-acid L-aspartate is central to the synthesis of several other amino-acids (see superpathway of lysine, threonine and methionine biosynthesis II), amongst those are L-threonine and L-methionine. Both of these compounds are synthesized from L-homoserine via O-phospho-L-homoserine. The pathway presented here shows the conversion of L-aspartate into O-phospho-L-homoserine. Although this pathway is composed of three catalytic steps, in bacteria and plant, the first (EC 2.7.2.4) and third (EC 1.1.1.3) of these steps are catalyzed by a multifunctional enzyme [PMID 16216875].

Steps:
1. L-aspartate + ATP => L-aspartyl-4-phosphate + ADP (EC 2.7.2.4; ASPARTATEKIN-RXN)
   enzyme: aspartate kinase, encoded by Solyc01g005240.4, Solyc06g064550.3, Solyc11g040380.2, Solyc11g040390.2
2. L-aspartyl-4-phosphate + NADPH + H+ <=> L-aspartate 4-semialdehyde + phosphate + NADP+ (EC 1.2.1.11; ASPARTATE-SEMIALDEHYDE-DEHYDROGENASE-RXN)
   enzyme: aspartate-semialdehyde dehydrogenase, encoded by Solyc01g005250.5
3. L-aspartate 4-semialdehyde + NAD(P)H + H+ => L-homoserine + NAD(P)+ (EC 1.1.1.3; HOMOSERDEHYDROG-RXN)
   enzyme: homoserine dehydrogenase, encoded by Solyc06g064550.3, Solyc11g040380.2, Solyc11g040390.2, Solyc11g072010.3

Genes (6): Solyc01g005240, Solyc06g064550, Solyc11g040380, Solyc11g040390, Solyc01g005250, Solyc11g072010
